# Prupe.1G271400 targets

Organism: Prunus persica
Source: PlantRegMap
Method: promoter motif matches that lie in conserved elements or pass the FunTFBS conservation filter

Targets with a functional binding site (FunTFBS) (6):
Prupe.5G007200, Prupe.6G275400, Prupe.7G205500, Prupe.7G137000, Prupe.8G046300, Prupe.6G275500

Targets with a motif in a conserved element (23):
Prupe.1G317800, Prupe.1G347100, Prupe.1G349700, Prupe.1G432600, Prupe.1G551500, Prupe.2G026800, Prupe.3G035600, Prupe.3G098400, Prupe.3G116700, Prupe.3G307600, Prupe.3G307700, Prupe.4G028400, Prupe.4G088000, Prupe.4G125700, Prupe.4G170200, Prupe.5G197400, Prupe.6G067400, Prupe.6G251800, Prupe.6G289200, Prupe.7G194600, Prupe.8G189800, Prupe.8G237100, Prupe.8G241000
